L-arginine degradation via AST pathway in Desulfomonile tiedjei DSM 6799

Class: Amino-acid degradation. Proteins placed by automatic annotation (unreviewed entries).

Other members. Genes: Desti_2798 (I4C7C7)
